Pathway: Cyanoamino acid metabolism - Bacillus cabrialesii
KEGG pathway bcab00460
Organism: Bacillus cabrialesii (Prokaryotes > Bacteria > Bacilli > Bacillus)
Derived from the reference map by orthology, which does not show that the pathway is active here.
Class: Metabolism > Metabolism of other amino acids

## Reactions
L-Asparagine => L-Aspartate. L-Asparagine + H2O <=> L-Aspartate + Ammonia (R00485, EC 3.5.1.1). Catalysed by L-asparaginase: EFK13_01735, ansA (EFK13_11965).
3-Cyano-L-alanine => gamma-Glutamyl-beta-cyanoalanine. 3-Cyano-L-alanine + L-Glutamate <=> gamma-Glutamyl-beta-cyanoalanine + H2O (R03970, EC 2.3.2.2). Catalysed by gamma-glutamyltranspeptidase / glutathione hydrolase: ggt (EFK13_10185), ggt (EFK13_18560).
3-Aminopropiononitrile => gamma-Glutamyl-beta-aminopropiononitrile. 3-Aminopropiononitrile + L-Glutamate <=> gamma-Glutamyl-beta-aminopropiononitrile + H2O (R03971, EC 2.3.2.2). Catalysed by gamma-glutamyltranspeptidase / glutathione hydrolase: ggt.
Glycine <=> L-Serine. 5,10-Methylenetetrahydrofolate + Glycine + H2O <=> Tetrahydrofolate + L-Serine (R00945, EC 2.1.2.1). Catalysed by glycine hydroxymethyltransferase: glyA (EFK13_18990).
